Citric Acid Cycle in Halomonas utahensis P halo
Subsystem of EMBL GEMs Halomonas utahensis P halo, a genome-scale metabolic model of Halomonas utahensis P halo. It holds 12 reactions and 16 genes.
The model file names no subsystems; reactions are grouped by the subsystem or pathway that their identifiers have in BiGG, VMH, KEGG or MetaCyc, so a group may be only a fragment of its pathway.

1. Oxoglutarate dehydrogenase (dihydrolipoamide S-succinyltransferase), EC 2.3.1.61
   CoA + S Succinyldihydrolipoamide → Succinyl-CoA + Dihydrolipoamide  (cytosol)
   Genes: WP_077531211.1

2. Succinyl-CoA synthetase (ADP-forming), EC 6.2.1.5
   ATP + CoA + Succinate ⇌ ADP + Phosphate + Succinyl-CoA  (cytosol)
   Genes: WP_077531213.1 and WP_077531214.1

3. Fumarase, EC 4.2.1.2
   Fumarate + H2O ⇌ L-Malate  (cytosol)
   Genes: WP_077529489.1

4. Malate dehydrogenase (ubiquinone 8 as acceptor)
   L-Malate + Ubiquinone-8 → Oxaloacetate + Ubiquinol-8  (cytosol)
   Genes: WP_077529788.1 or WP_077529824.1

5. Citrate synthase, EC 2.3.3.3
   Acetyl-CoA + H2O + Oxaloacetate → Citrate + CoA + H+  (cytosol)
   Genes: WP_077531205.1

6. Aconitase, EC 4.2.1.3
   Citrate ⇌ Isocitrate  (cytosol)
   Genes: WP_077529765.1

7. Aconitase (half-reaction B, Isocitrate hydro-lyase), EC 4.2.1.3
   Cis-Aconitate + H2O ⇌ Isocitrate  (cytosol)
   Genes: WP_077529765.1

8. Isocitrate dehydrogenase (NADP), EC 1.1.1.42
   Isocitrate + NADP+ ⇌ 2-Oxoglutarate + CO2 + NADPH  (cytosol)
   Genes: WP_077528750.1

9. 2-Oxogluterate dehydrogenase, EC 2.3.1.61
   2-Oxoglutarate + CoA + NAD+ → CO2 + NADH + Succinyl-CoA  (cytosol)
   Genes: WP_077531210.1 and WP_077531211.1 and WP_077531212.1

10. Aconitase (half-reaction A, Citrate hydro-lyase), EC 4.2.1.3
   Citrate ⇌ Cis-Aconitate + H2O  (cytosol)
   Genes: WP_077529765.1

11. Malate dehydrogenase (menaquinone 8 as acceptor)
   L-Malate + Menaquinone 8 → Menaquinol 8 + Oxaloacetate  (cytosol)
   Genes: WP_077529824.1

12. Succinate dehydrogenase, EC 1.3.5.1
   FADH2 + Fumarate → FAD + Succinate  (cytosol)
   Genes: WP_077529559.1 or (WP_077531206.1 and WP_077531207.1 and WP_077531208.1 and WP_077531209.1)